Lysine metabolism in Selenomonas sputigena ATCC 35185
Subsystem of AGORA2 Selenomonas sputigena ATCC 35185, a genome-scale metabolic model of Selenomonas sputigena ATCC 35185, version 2.01. It holds 5 reactions and 5 genes.

1. L,L-diaminopimelate aminotransferase (26DAPLLAT), EC 2.6.1.83
   LL-2,6-Diaminoheptanedioate + 2-Oxoglutarate ⇌ L-glutamate + Water + proton + 2,3,4,5-Tetrahydrodipicolinate  (cytosol)
   Genes: SELSPUOL_RS02450
   MetaNetX MNXR33992

2. diaminopimelate epimerase (DAPE), EC 5.1.1.7
   LL-2,6-Diaminoheptanedioate ⇌ meso-2,6-Diaminoheptanedioate  (cytosol)
   Genes: SELSPUOL_RS10130
   MetaNetX MNXR1432

3. diaminopimelate decarboxylase (DAPDC), EC 4.1.1.20
   meso-2,6-Diaminoheptanedioate + proton → Carbon dioxide + L-lysine  (cytosol)
   Genes: SELSPUOL_RS11255
   MetaNetX MNXR1430

4. lysine decarboxylase (LYSDC), EC 4.1.1.18
   proton + L-lysine → 1,5-Diaminopentane + Carbon dioxide  (cytosol)
   Genes: SELSPUOL_RS06490 or SELSPUOL_RS04250
   MetaNetX MNXR3346

5. L-2-Amino-6-oxopimelate conversion to 2,3,4,5-Tetrahydrodipicolinate (spontaneous) (L2A6ODs)
   L-2-Amino-6-oxopimelate → Water + proton + 2,3,4,5-Tetrahydrodipicolinate  (cytosol)
   MetaNetX MNXR15641